LOC103640151
Organism: Zea mays

Receptors in cell-cell communication lists:
- A0A1R3PG96: listed by PlantPhoneDB; from orthologs
- A0A3L6FEA1: listed by PlantPhoneDB; from orthologs